Amino acid metabolism > biosynthesis > pyruvate family > pyruvate-derived amino acids > leucine > 2-isopropylmalate synthase
Beta vulgaris, MapMan bin assignment (PLAZA 5.0)

Identifier: 4.1.3.2.5.1
Parent bin: Amino acid metabolism > biosynthesis > pyruvate family > pyruvate-derived amino acids > leucine

Genes assigned to this bin (1):
- EL10Ac3g06112
